Organism: Elaeis guineensis
Source: MapMan bin assignment (PLAZA 5.0)

Genes assigned to this bin (1):
- p5.00_sc00026_p0092

MapMan bin: Photosynthesis > photophosphorylation > cytochrome b6/f complex > assembly > CCS cytochrome f/c6 maturation system (system II) > assembly factor (Ccs1/CcsB)
Identifier: 1.1.2.9.2.2
Parent bin: Photosynthesis > photophosphorylation > cytochrome b6/f complex > assembly > CCS cytochrome f/c6 maturation system (system II)
